beta-Alanine metabolism - Aliivibrio salmonicida
KEGG pathway vsa00410
Organism: Aliivibrio salmonicida (Prokaryotes > Bacteria > other Gammaproteobacteria > Aliivibrio)
Genes are placed on KEGG's reference pathway by orthology. The organism may not use every step.
Class: Metabolism > Metabolism of other amino acids

Reactions:
* Propenoyl-CoA <=> 3-Hydroxypropionyl-CoA. 3-Hydroxypropionyl-CoA <=> Propenoyl-CoA + H2O (R03045, EC 4.2.1.17). Catalysed by 3-hydroxyacyl-CoA dehydrogenase / enoyl-CoA hydratase / 3-hydroxybutyryl-CoA epimerase: fadJ (VSAL_I2267); 3-hydroxyacyl-CoA dehydrogenase / enoyl-CoA hydratase / 3-hydroxybutyryl-CoA epimerase / enoyl-CoA isomerase: fadB (VSAL_I2974).
* beta-Alanine => Pantothenate. ATP + (R)-Pantoate + beta-Alanine <=> AMP + Diphosphate + Pantothenate (R02473, EC 6.3.2.1). Catalysed by pantoate--beta-alanine ligase: panC (VSAL_I2610).
* L-Aspartate => beta-Alanine. L-Aspartate <=> beta-Alanine + CO2 (R00489, EC 4.1.1.15). Catalysed by glutamate decarboxylase: gadB (VSAL_I1197).
